Acetyl-CoA biosynthesis in Fundicoccus ignavus

Class: Metabolic intermediate biosynthesis. Proteins placed by automatic annotation (unreviewed entries).

Sub-pathway: acetyl-CoA from acetate
Step 1 of 2: acetate kinase (EC 2.7.2.1). Genes: ackA (GIY09_06005, A0A6I2GJG7)
  acetate + ATP = acetyl phosphate + ADP [RHEA:11352]
